Tetrahydrofolate biosynthesis in Weizmannia acidilactici

Class: Cofactor biosynthesis. Proteins placed by automatic annotation (unreviewed entries).

Sub-pathway: 2-amino-4-hydroxy-6-hydroxymethyl-7,8-dihydropteridine diphosphate from 7,8-dihydroneopterin triphosphate
Step 3 of 4: dihydroneopterin aldolase (EC 4.1.2.25). Genes: folB (BpJC7_25230, A0A5J4JKT1)
  7,8-dihydroneopterin = 6-hydroxymethyl-7,8-dihydropterin + glycolaldehyde [RHEA:10540]
Step 4 of 4: 2-amino-4-hydroxy-6-hydroxymethyldihydropteridine diphosphokinase (EC 2.7.6.3). Genes: folK (BpJC7_25220, A0A5J4JIX0)
  6-hydroxymethyl-7,8-dihydropterin + ATP = (7,8-dihydropterin-6-yl)methyl diphosphate + AMP + H(+) [RHEA:11412]

Sub-pathway: 7,8-dihydrofolate from 2-amino-4-hydroxy-6-hydroxymethyl-7,8-dihydropteridine diphosphate and 4-aminobenzoate
Step 1 of 2: dihydropteroate synthase (EC 2.5.1.15). Genes: sul (BpJC7_25240, A0A5J4JHM3)
  (7,8-dihydropterin-6-yl)methyl diphosphate + 4-aminobenzoate = 7,8-dihydropteroate + diphosphate [RHEA:19949]

Sub-pathway: 5,6,7,8-tetrahydrofolate from 7,8-dihydrofolate
Step 1 of 1: dihydrofolate reductase (EC 1.5.1.3). Genes: dfrA (BpJC7_28760, A0A5J4JHI5)
  (6S)-5,6,7,8-tetrahydrofolate + NADP(+) = 7,8-dihydrofolate + NADPH + H(+) [RHEA:15009]
